Organism: Punica granatum
Source: MapMan bin assignment (PLAZA 5.0)

Genes assigned to this bin (1):
- PGR044G2637

MapMan bin: Protein biosynthesis > translation initiation > Pre-Initiation Complex (PIC) module > eIF3 mRNA-to-PIC binding complex > component eIF3l
Identifier: 17.4.1.3.12
Parent bin: Protein biosynthesis > translation initiation > Pre-Initiation Complex (PIC) module > eIF3 mRNA-to-PIC binding complex
